# Cell wall organisation > Casparian strip formation

Organism: Amborella trichopoda
Source: MapMan bin assignment (PLAZA 5.0)

Cell wall organisation > Casparian strip formation > regulatory protein (MYB36) (1):
- ATR0580G069

Cell wall organisation > Casparian strip formation > lignin polymerization scaffold protein (CASP) (2):
ATR0564G135, ATR0820G292

Identifier: 21.10
Parent bin: Cell wall organisation
Child terms with annotated genes: Cell wall organisation > Casparian strip formation > regulatory protein (MYB36) (1); Cell wall organisation > Casparian strip formation > lignin polymerization scaffold protein (CASP) (2)
